# beta-Alanine metabolism - Aspergillus nidulans
KEGG pathway ani00410
Organism: Aspergillus nidulans (Eukaryotes > Fungi > Ascomycetes > Eurotiomycetes)
Projected from a reference pathway through KEGG orthologs, so not all of it need apply to this organism.
Class: Metabolism > Metabolism of other amino acids

Malonate semialdehyde pathway, propanoyl-CoA => acetyl-CoA (module M00013, complete in this genome)
Step 1: Propanoyl-CoA <=> Propenoyl-CoA. Propanoyl-CoA + Oxygen <=> Propenoyl-CoA + Hydrogen peroxide (R12356, EC 1.3.3.6). Catalysed by acyl-CoA oxidase: ANIA_06752.
Step 2: Propenoyl-CoA <=> 3-Hydroxypropionyl-CoA. 3-Hydroxypropionyl-CoA <=> Propenoyl-CoA + H2O (R03045, EC 4.2.1.17, 4.2.1.-). Catalysed by enoyl-CoA hydratase: ANIA_05916, ANIA_09128; multifunctional beta-oxidation protein: ANIA_07111.
Step 3: 3-Hydroxypropionyl-CoA <=> 3-Hydroxypropanoate. 3-Hydroxypropanoate + CoA <=> 3-Hydroxypropionyl-CoA + H2O (R03158, EC 3.1.2.4). Catalysed by 3-hydroxyisobutyryl-CoA hydrolase: ANIA_06844.
Step 4: 3-Hydroxypropanoate <=> 3-Oxopropanoate. 3-Hydroxypropanoate + NAD+ <=> 3-Oxopropanoate + NADH + H+ (R01608, EC 1.1.1.59). Catalysed by 3-hydroxyisobutyrate/3-hydroxypropionate dehydrogenase: ANIA_00593.
Step 5: 3-Oxopropanoate => Acetyl-CoA. 3-Oxopropanoate + CoA + NAD+ <=> Acetyl-CoA + CO2 + NADH + H+ (R00705, EC 1.2.1.18, 1.2.1.27). Catalysed by malonate-semialdehyde dehydrogenase (acetylating) / methylmalonate-semialdehyde dehydrogenase: ANIA_03591. Alternatively: 3-Oxopropanoate + CoA + NADP+ <=> Acetyl-CoA + CO2 + NADPH + H+ (R00706, EC 1.2.1.18). Catalysed by malonate-semialdehyde dehydrogenase (acetylating) / methylmalonate-semialdehyde dehydrogenase: ANIA_03591.

Further reactions
  beta-Alanine <=> 3-Oxopropanoate. beta-Alanine + 2-Oxoglutarate <=> 3-Oxopropanoate + L-Glutamate (R00908, EC 2.6.1.19). Catalysed by 4-aminobutyrate aminotransferase / (S)-3-amino-2-methylpropionate transaminase: ANIA_02248.
  beta-Alanine => Pantothenate. ATP + (R)-Pantoate + beta-Alanine <=> AMP + Diphosphate + Pantothenate (R02473, EC 6.3.2.1). Catalysed by pantoate--beta-alanine ligase: ANIA_00205.
  L-Aspartate => beta-Alanine. L-Aspartate <=> beta-Alanine + CO2 (R00489, EC 4.1.1.15). Catalysed by glutamate decarboxylase: ANIA_05447, ANIA_07278.
  5,6-Dihydrouracil <=> 3-Ureidopropionate. 5,6-Dihydrouracil + H2O <=> 3-Ureidopropionate (R02269, EC 3.5.2.2). Catalysed by dihydropyrimidinase: ANIA_01823, ANIA_08418.
  Spermine => Spermidine + 3-Aminopropanal. Spermine + Oxygen + H2O <=> Spermidine + 3-Aminopropanal + Hydrogen peroxide (R09076, EC 1.5.3.16). Catalysed by polyamine oxidase: ANIA_06658.
  3-Aminopropanal => beta-Alanine. 3-Aminopropanal + NAD+ + H2O <=> beta-Alanine + NADH + H+ (R00904, EC 1.2.1.3). Catalysed by aldehyde dehydrogenase (NAD+): ANIA_00554, ANIA_01689, ANIA_04054, ANIA_04126, ANIA_05435, ANIA_08985, ANIA_09034.
  Spermidine => 1,3-Diaminopropane + 4-Aminobutyraldehyde. Spermidine + Oxygen + H2O <=> 1,3-Diaminopropane + 4-Aminobutyraldehyde + Hydrogen peroxide (R01914, EC 1.5.3.14). Catalysed by polyamine oxidase: ANIA_06658.
  4-Aminobutyraldehyde => 4-Aminobutanoate. 4-Aminobutyraldehyde + NAD+ + H2O <=> 4-Aminobutanoate + NADH + H+ (R02549, EC 1.2.1.3). Catalysed by aldehyde dehydrogenase (NAD+): ANIA_00554, ANIA_01689, ANIA_04054, ANIA_04126, ANIA_05435, ANIA_08985, ANIA_09034.
  1,3-Diaminopropane => 3-Aminopropanal. 1,3-Diaminopropane + Oxygen + H2O <=> 3-Aminopropanal + Ammonia + Hydrogen peroxide (R03139, EC 1.4.3.21). Catalysed by primary-amine oxidase: ANIA_01586, ANIA_02532, ANIA_05690, ANIA_06092, ANIA_07641, ANIA_08454.

Compounds on the reference map, across all species
Acetyl-CoA; L-Aspartate; Malonyl-CoA; beta-Alanine; Propanoyl-CoA; Uracil; L-Histidine; 3-Oxopropanoate; Spermidine; 4-Aminobutanoate; Malonate; Carnosine; 5,6-Dihydrouracil; 4-Aminobutyraldehyde; Spermine; Propynoate; Pantothenate; Propenoyl-CoA; 1,3-Diaminopropane; 3-Hydroxypropanoate; N-Acetyl-beta-alanine; beta-Alanyl-N(pi)-methyl-L-histidine; beta-Alanyl-CoA; 3-Ureidopropionate; D-4'-Phosphopantothenate; Quinolinate; beta-Alanyl-L-arginine; beta-Alanyl-L-lysine; 3-Aminopropanal; 3-Hydroxypropionyl-CoA; beta-Nitropropanoate; 3-Aminopropiononitrile

Modules complete in this genome
  Malonate semialdehyde pathway, propanoyl-CoA => acetyl-CoA (M00013)

Related pathways
  Fatty acid biosynthesis; Pyrimidine metabolism; Alanine, aspartate and glutamate metabolism; Arginine and proline metabolism; Cyanoamino acid metabolism; Propanoate metabolism; Pantothenate and CoA biosynthesis
